Organism: Setaria viridis
Source: PlantRegMap
Method: promoter scan with the factor's binding motif, no further support

Genes with the motif in their promoter (671):
Sevir.7G279000 Sevir.9G075000 Sevir.2G054400 Sevir.9G388900 Sevir.1G195700 Sevir.9G061300 Sevir.9G304500 Sevir.1G121100 Sevir.3G044200 Sevir.4G231900 Sevir.6G150400 Sevir.6G208100 Sevir.7G263400 Sevir.3G155100 Sevir.8G082300 Sevir.J004300 Sevir.9G405700 Sevir.9G334500 Sevir.5G311600 Sevir.4G086400 Sevir.9G016500 Sevir.2G093200 Sevir.7G061100 Sevir.3G005900 Sevir.7G323100
Sevir.3G170000 Sevir.5G470100 Sevir.5G210100 Sevir.8G254900 Sevir.3G084200 Sevir.5G144700 Sevir.5G127200 Sevir.6G089400 Sevir.1G249500 Sevir.9G101700 Sevir.2G170300 Sevir.3G138500 Sevir.1G141400 Sevir.4G135000 Sevir.7G277700 Sevir.9G135100 Sevir.2G380100 Sevir.5G205100 Sevir.6G008000 Sevir.2G157100 Sevir.2G046200 Sevir.2G019500 Sevir.8G066900 Sevir.7G219300 Sevir.9G264700
Sevir.7G215300 Sevir.5G281100 Sevir.6G144200 Sevir.9G431000 Sevir.7G074200 Sevir.9G086100 Sevir.2G423800 Sevir.9G247000 Sevir.6G251600 Sevir.5G279500 Sevir.6G153700 Sevir.7G074100 Sevir.2G041800 Sevir.9G403600 Sevir.8G010700 Sevir.9G533300 Sevir.6G245900 Sevir.5G235000 Sevir.3G197000 Sevir.2G207000 Sevir.2G170400 Sevir.2G093300 Sevir.5G301700 Sevir.4G048200 Sevir.7G059500
Sevir.5G006900 Sevir.9G349500 Sevir.2G190200 Sevir.5G158100 Sevir.9G183300 Sevir.5G046100 Sevir.4G091100 Sevir.8G067200 Sevir.2G045200 Sevir.3G210100 Sevir.9G528000 Sevir.J014200 Sevir.2G442700 Sevir.9G286400 Sevir.8G028400 Sevir.7G300100 Sevir.8G158500 Sevir.8G194400 Sevir.7G299000 Sevir.3G282200 Sevir.1G060300 Sevir.3G002200 Sevir.1G201600 Sevir.1G375700 Sevir.2G021300
Sevir.9G364300 Sevir.8G066700 Sevir.3G162800 Sevir.5G023100 Sevir.2G180400 Sevir.2G029200 Sevir.1G116400 Sevir.6G020400 Sevir.5G088500 Sevir.1G027300 Sevir.1G090400 Sevir.9G343500 Sevir.8G252900 Sevir.9G155800 Sevir.1G343300 Sevir.3G337400 Sevir.9G019200 Sevir.3G241100 Sevir.8G256900 Sevir.1G070100 Sevir.2G405100 Sevir.4G263300 Sevir.1G316700 Sevir.6G150700 Sevir.3G241900
Sevir.8G231100 Sevir.4G034300 Sevir.2G146400 Sevir.2G099400 Sevir.3G138600 Sevir.3G336300 Sevir.1G213000 Sevir.8G254500 Sevir.2G318300 Sevir.1G361900 Sevir.1G208500 Sevir.4G112200 Sevir.2G158600 Sevir.6G193700 Sevir.1G246000 Sevir.9G294500 Sevir.2G120700 Sevir.5G424700 Sevir.2G228000 Sevir.3G361700 Sevir.9G579400 Sevir.4G197300 Sevir.7G079800 Sevir.8G160200 Sevir.5G225900
Sevir.8G049000 Sevir.5G349900 Sevir.5G361900 Sevir.3G422000 Sevir.9G358600 Sevir.4G292300 Sevir.5G003800 Sevir.3G353200 Sevir.2G278500 Sevir.2G426100 Sevir.1G122100 Sevir.2G437600 Sevir.1G148500 Sevir.2G450400 Sevir.3G286400 Sevir.9G579500 Sevir.J004600 Sevir.7G073000 Sevir.3G155000 Sevir.9G500300 Sevir.6G121500 Sevir.2G405000 Sevir.1G133100 Sevir.5G032100 Sevir.7G166800
Sevir.3G387000 Sevir.7G304900 Sevir.7G291600 Sevir.7G111400 Sevir.6G153400 Sevir.1G254400 Sevir.4G127100 Sevir.3G198000 Sevir.2G001300 Sevir.4G196500 Sevir.7G021300 Sevir.5G109000 Sevir.6G246800 Sevir.9G458500 Sevir.8G164100 Sevir.6G217700 Sevir.5G149100 Sevir.4G181400 Sevir.1G014800 Sevir.2G109300 Sevir.1G373400 Sevir.7G326100 Sevir.7G127000 Sevir.7G209800 Sevir.1G236800
Sevir.3G119200 Sevir.5G274100 Sevir.9G490400 Sevir.9G366300 Sevir.6G251700 Sevir.9G205500 Sevir.9G449900 Sevir.9G148500 Sevir.2G141800 Sevir.7G120000 Sevir.1G231800 Sevir.2G248000 Sevir.8G202100 Sevir.4G027700 Sevir.6G064300 Sevir.7G139500 Sevir.3G398200 Sevir.7G226200 Sevir.5G266600 Sevir.3G380300 Sevir.7G065000 Sevir.6G112400 Sevir.4G277700 Sevir.9G064800 Sevir.3G077600
Sevir.8G182800 Sevir.1G072300 Sevir.4G115000 Sevir.5G330800 Sevir.5G148200 Sevir.3G084300 Sevir.2G371300 Sevir.7G208200 Sevir.9G532900 Sevir.2G297700 Sevir.3G322100 Sevir.2G353200 Sevir.3G382700 Sevir.8G089400 Sevir.5G194700 Sevir.7G068700 Sevir.3G250800 Sevir.2G205700 Sevir.7G331900 Sevir.3G118500 Sevir.4G159400 Sevir.2G030700 Sevir.2G213300 Sevir.8G220500 Sevir.2G221200
Sevir.1G107200 Sevir.3G279300 Sevir.8G247100 Sevir.2G107200 Sevir.2G177800 Sevir.4G261000 Sevir.4G140700 Sevir.2G166000 Sevir.5G182900 Sevir.6G040400 Sevir.5G176500 Sevir.6G016100 Sevir.3G111300 Sevir.2G083100 Sevir.1G142800 Sevir.8G251700 Sevir.1G103400 Sevir.7G042400 Sevir.9G314300 Sevir.4G045800 Sevir.4G211200 Sevir.8G096400 Sevir.9G378100 Sevir.4G069300 Sevir.9G069300
Sevir.9G221400 Sevir.4G044000 Sevir.8G054900 Sevir.5G198200 Sevir.5G309100 Sevir.3G380400 Sevir.6G104300 Sevir.4G262100 Sevir.7G319500 Sevir.9G360300 Sevir.7G043100 Sevir.9G312500 Sevir.2G135800 Sevir.2G414200 Sevir.7G139000 Sevir.3G041700 Sevir.5G344200 Sevir.9G096600 Sevir.4G028700 Sevir.3G396000 Sevir.1G037900 Sevir.1G308900 Sevir.J004700 Sevir.1G096100 Sevir.9G174600
Sevir.8G254400 Sevir.5G424600 Sevir.2G044000 Sevir.1G001800 Sevir.1G025800 Sevir.1G290500 Sevir.7G072900 Sevir.1G351400 Sevir.5G418700 Sevir.J010500 Sevir.5G401700 Sevir.2G359600 Sevir.6G188100 Sevir.9G167500 Sevir.9G128000 Sevir.5G468700 Sevir.4G041600 Sevir.4G244100 Sevir.7G099100 Sevir.4G194300 Sevir.7G065900 Sevir.7G314100 Sevir.3G261400 Sevir.7G101000 Sevir.3G049400
Sevir.5G388400 Sevir.3G060600 Sevir.6G249800 Sevir.2G356700 Sevir.4G247900 Sevir.5G108900 Sevir.9G074900 Sevir.9G211400 Sevir.8G072100 Sevir.2G225000 Sevir.3G320300 Sevir.8G074700 Sevir.8G007400 Sevir.2G100800 Sevir.3G069000 Sevir.6G230700 Sevir.9G115700 Sevir.8G156600 Sevir.3G253600 Sevir.2G203400 Sevir.3G262700 Sevir.2G252700 Sevir.2G339600 Sevir.2G058800 Sevir.3G338200
Sevir.8G141700 Sevir.6G172000 Sevir.1G357900 Sevir.8G144500 Sevir.8G252600 Sevir.8G202200 Sevir.6G065600 Sevir.9G480100 Sevir.2G269200 Sevir.3G245900 Sevir.4G146000 Sevir.6G026000 Sevir.5G140000 Sevir.9G101200 Sevir.1G330300 Sevir.6G072500 Sevir.9G205200 Sevir.3G093200 Sevir.5G372700 Sevir.9G556900 Sevir.5G432600 Sevir.1G375400 Sevir.8G160500 Sevir.4G141500 Sevir.9G119300
Sevir.2G184700 Sevir.4G036600 Sevir.4G211100 Sevir.1G290400 Sevir.9G468400 Sevir.1G269100 Sevir.8G132100 Sevir.J001400 Sevir.8G027500 Sevir.2G318000 Sevir.4G192900 Sevir.6G115700 Sevir.5G311700 Sevir.4G202500 Sevir.6G180600 Sevir.1G210100 Sevir.6G090000 Sevir.4G155600 Sevir.3G386200 Sevir.8G075700 Sevir.4G298100 Sevir.3G246500 Sevir.2G158200 Sevir.9G448500 Sevir.1G005900
Sevir.7G041200 Sevir.1G140300 Sevir.6G082000 Sevir.8G212100 Sevir.9G431800 Sevir.2G151800 Sevir.5G205500 Sevir.9G515700 Sevir.5G344100 Sevir.6G104500 Sevir.7G290000 Sevir.9G256200 Sevir.3G385400 Sevir.7G297500 Sevir.3G207300 Sevir.4G164500 Sevir.9G069000 Sevir.2G099800 Sevir.1G205900 Sevir.4G303700 Sevir.8G126500 Sevir.7G324500 Sevir.7G158800 Sevir.5G154800 Sevir.5G433400
Sevir.8G035400 Sevir.5G463000 Sevir.5G148800 Sevir.3G321600 Sevir.3G003400 Sevir.4G205700 Sevir.3G159900 Sevir.7G258600 Sevir.2G059900 Sevir.8G227100 Sevir.7G185900 Sevir.3G169300 Sevir.3G409300 Sevir.5G432200 Sevir.2G272700 Sevir.5G010300 Sevir.2G203900 Sevir.5G259900 Sevir.1G313900 Sevir.4G073600 Sevir.J009200 Sevir.1G122400 Sevir.5G068200 Sevir.2G293200 Sevir.4G072600
Sevir.8G172700 Sevir.4G150400 Sevir.3G378900 Sevir.7G243500 Sevir.4G033800 Sevir.7G025300 Sevir.3G258500 Sevir.1G033100 Sevir.4G142400 Sevir.9G550700 Sevir.8G163700 Sevir.1G262800 Sevir.4G042400 Sevir.1G038300 Sevir.3G141000 Sevir.5G266000 Sevir.5G347000 Sevir.3G034200 Sevir.9G221300 Sevir.6G040000 Sevir.2G289500 Sevir.7G150900 Sevir.5G346700 Sevir.6G183100 Sevir.2G134200
Sevir.7G218000 Sevir.8G162300 Sevir.5G009600 Sevir.9G345300 Sevir.4G045500 Sevir.6G010200 Sevir.3G245700 Sevir.4G114900 Sevir.6G050900 Sevir.2G159500 Sevir.9G387400 Sevir.2G125700 Sevir.J004500 Sevir.3G386400 Sevir.1G086900 Sevir.J009400 Sevir.9G187400 Sevir.7G258000 Sevir.2G246600 Sevir.6G064400 Sevir.5G076400 Sevir.3G382500 Sevir.1G305600 Sevir.7G024800 Sevir.5G465900
Sevir.1G289600 Sevir.6G216700 Sevir.7G136200 Sevir.9G043500 Sevir.2G387000 Sevir.2G273000 Sevir.9G303100 Sevir.1G195400 Sevir.8G048400 Sevir.2G211100 Sevir.8G227500 Sevir.2G042700 Sevir.5G142800 Sevir.9G014500 Sevir.9G371500 Sevir.8G144300 Sevir.3G316200 Sevir.7G021200 Sevir.2G030900 Sevir.9G480400 Sevir.1G355100 Sevir.3G261900 Sevir.9G338700 Sevir.7G327500 Sevir.9G439900
Sevir.3G089900 Sevir.9G427100 Sevir.1G353300 Sevir.5G019900 Sevir.9G453400 Sevir.6G127100 Sevir.4G052300 Sevir.2G140700 Sevir.2G172800 Sevir.5G313800 Sevir.5G040400 Sevir.9G063000 Sevir.1G068400 Sevir.6G025000 Sevir.8G223400 Sevir.1G224200 Sevir.9G562200 Sevir.4G252900 Sevir.7G247700 Sevir.2G357100 Sevir.8G047200 Sevir.6G148200 Sevir.7G188300 Sevir.8G018100 Sevir.1G096000
Sevir.3G383500 Sevir.6G094500 Sevir.1G319600 Sevir.7G157700 Sevir.6G154700 Sevir.5G213700 Sevir.5G144600 Sevir.1G189500 Sevir.5G043700 Sevir.9G550400 Sevir.8G146100 Sevir.2G416800 Sevir.4G259900 Sevir.2G121800 Sevir.5G122100 Sevir.7G098200 Sevir.1G032300 Sevir.8G195900 Sevir.9G146100 Sevir.6G059800 Sevir.7G005500 Sevir.7G171100 Sevir.6G044200 Sevir.9G025300 Sevir.7G148600
Sevir.7G066500 Sevir.5G079500 Sevir.2G440100 Sevir.8G191600 Sevir.4G205800 Sevir.6G148300 Sevir.4G192200 Sevir.2G009700 Sevir.3G153000 Sevir.9G056600 Sevir.6G083000 Sevir.3G344600 Sevir.9G116300 Sevir.8G020200 Sevir.8G188600 Sevir.4G027600 Sevir.6G208300 Sevir.5G063500 Sevir.9G154800 Sevir.6G170000 Sevir.3G351300 Sevir.9G381500 Sevir.2G442100 Sevir.5G235400 Sevir.5G339300
Sevir.9G303300 Sevir.8G180300 Sevir.6G010100 Sevir.2G002500 Sevir.4G070200 Sevir.5G466900 Sevir.9G251500 Sevir.5G224100 Sevir.3G342600 Sevir.3G051100 Sevir.2G004600 Sevir.1G207400 Sevir.1G071400 Sevir.8G088900 Sevir.5G437700 Sevir.9G465400 Sevir.3G268200 Sevir.7G320500 Sevir.9G354800 Sevir.8G040200 Sevir.7G199800 Sevir.5G015600 Sevir.7G112500 Sevir.2G012400 Sevir.2G032700
Sevir.2G134500 Sevir.5G397200 Sevir.5G470000 Sevir.2G091200 Sevir.9G575400 Sevir.3G317600 Sevir.8G122000 Sevir.9G481200 Sevir.3G017500 Sevir.8G104500 Sevir.7G238300 Sevir.2G053000 Sevir.2G118100 Sevir.4G244200 Sevir.5G323100 Sevir.9G559300 Sevir.9G313600 Sevir.8G129700 Sevir.4G092600 Sevir.4G205900 Sevir.7G319400 Sevir.4G039900 Sevir.3G110900 Sevir.2G252400 Sevir.1G017900
Sevir.4G141900 Sevir.1G314300 Sevir.2G408800 Sevir.2G216500 Sevir.8G058800 Sevir.7G256900 Sevir.2G312600 Sevir.7G304500 Sevir.9G144800 Sevir.2G045300 Sevir.5G192900 Sevir.1G131800 Sevir.4G138900 Sevir.5G002200 Sevir.5G366300 Sevir.3G353000 Sevir.6G150900 Sevir.3G285200 Sevir.9G455200 Sevir.4G199400 Sevir.1G138400

Regulon: Sevir.3G371800 targets
